Pentose and glucuronate interconversion in Flavobacterium hercynium

Class: Carbohydrate metabolism. Proteins placed by automatic annotation (unreviewed entries).

Member: glucuronate isomerase (EC 5.3.1.12). Genes: uxaC (B0A66_13040, A0A226H893)
  aldehydo-D-galacturonate = keto-D-tagaturonate [RHEA:27702]
  D-glucuronate = D-fructuronate [RHEA:13049]
